Organism: [Torrubiella] hemipterigena. Proteins placed by automatic annotation (unreviewed entries).

Member: deoxyhypusine monooxygenase (EC 1.14.99.29). Genes: LIA1 (VHEMI03666, A0A0A1TBL7)
  [eIF5A protein]-deoxyhypusine + AH2 + O2 = [eIF5A protein]-hypusine + A + H2O [RHEA:14101]

Pathway: eIF5A hypusination (protein modification) in [Torrubiella] hemipterigena.
